Organism: Echinicola vietnamensis DSM 17526. Proteins placed by automatic annotation (unreviewed entries).

Sub-pathway: sn-glycerol 3-phosphate from glycerol
Step 1 of 1: glycerol kinase (EC 2.7.1.30). Genes: glpK (Echvi_1770, L0FZK2)
  glycerol + ATP = sn-glycerol 3-phosphate + ADP + H(+) [RHEA:21644]

Pathway: glycerol degradation via glycerol kinase pathway (polyol metabolism) in Echinicola vietnamensis DSM 17526.
